Protein export - Pseudoalteromonas agarivorans
KEGG pathway paga03060
Organism: Pseudoalteromonas agarivorans (Prokaryotes > Bacteria > other Gammaproteobacteria > Pseudoalteromonas)
Derived from the reference map by orthology, which does not show that the pathway is active here.
Class: Genetic Information Processing > Folding, sorting and degradation

The protein export is the active transport of proteins from the cytoplasm to the exterior of the cell, or to the periplasmic compartment in Gram-negative bacteria. The sec dependent pathway is the general protein export system that transports newly synthesized proteins into or across the cell membrane. The translocation channel is formed from a conserved trimeric membrane protein complex, called the Sec61/SecY complex. The twin-arginine translocation (Tat) pathway is another protein transport system that transports folded proteins in bacteria, archaea, and chloroplasts. Many Tat systems comprise three functionally different membrane proteins, TatA, TatB, and TatC, but TatA and TatE seem to have overlapping functions, with TatA having by far the more important role.

Genes
- secA (PAGA_a0343): preprotein translocase subunit SecA [K03070; EC 7.4.2.8]
- secB (PAGA_a3439): preprotein translocase subunit SecB [K03071]
- secD (PAGA_a2178): preprotein translocase subunit SecD [K03072]
- secD (PAGA_a3500): preprotein translocase subunit SecD [K03072]
- secE (PAGA_a0291): preprotein translocase subunit SecE [K03073]
- secF (PAGA_a2177): preprotein translocase subunit SecF [K03074]
- secF (PAGA_a3499): preprotein translocase subunit SecF [K03074]
- secG (PAGA_a2713): preprotein translocase subunit SecG [K03075]
- secY (PAGA_a3634): preprotein translocase subunit SecY [K03076]
- lepB (PAGA_a0942): signal peptidase I [K03100; EC 3.4.21.89]
- lepB (PAGA_a1688): signal peptidase I [K03100; EC 3.4.21.89]
- lspA (PAGA_a1191): signal peptidase II [K03101; EC 3.4.23.36]
- ffh (PAGA_a2686): signal recognition particle subunit SRP54 [K03106; EC 3.6.5.4]
- ftsY (PAGA_a3456): fused signal recognition particle receptor [K03110]
- tatA (PAGA_a3813): sec-independent protein translocase protein TatA [K03116]
- tatB (PAGA_a3814): sec-independent protein translocase protein TatB [K03117]
- tatC (PAGA_a3816): sec-independent protein translocase protein TatC [K03118]
- yajC (PAGA_a3501): preprotein translocase subunit YajC [K03210]
- yidC (PAGA_a3919): YidC/Oxa1 family membrane protein insertase [K03217]
